AIP: predicted functional interactions
Reactome functional interaction network. Organism: Homo sapiens.

- AIP has a predicted functional interaction (classifier score) with MAP2K7 (0.92), NPM1 (0.88).